A KEGG organism pathway
Organism: Oncorhynchus gorbuscha (pink salmon) (Eukaryotes > Animals > Fishes > other Teleostei)
Projected from a reference pathway through KEGG orthologs, so not all of it need apply to this organism.

Interactions and regulation (reference wiring, genes placed by orthology)
* llgl2 inhibits prkci/124009448 [PRKCI].
* 124018122 [ACTB_G1] group (124018122 [ACTB_G1], 124018126 [ACTB_G1], 124020513 [ACTB_G1], 124020515 [ACTB_G1], 124020522 [ACTB_G1], 124020523 [ACTB_G1], 124020524 [ACTB_G1], 124020527 [ACTB_G1], 124020528 [ACTB_G1], 124020529 [ACTB_G1], 124020530 [ACTB_G1], 124020570 [ACTB_G1], 124023636 [ACTB_G1], 124024168 [ACTB_G1], 124030037 [ACTB_G1]) indirectly inhibits 123990690 [LATS1_2] group (123990690 [LATS1_2], 123995024 [LATS1_2], 124044097 [LATS1_2], 124046167 [LATS1_2]).
* 123990690 [LATS1_2] group inhibits yap1/124015724 [YAP1] by phosphorylation.
* tp63/123996626 [TP63] activates stk3/124013090 [STK3]/124030302 [STK3].
* stk3/124013090 [STK3]/124030302 [STK3] activates 123990690 [LATS1_2] group and mob1a/124034290 [MOB1] by phosphorylation.
* mapk10 group (mapk10, 123993247 [JNK], 124006790 [JNK], 124038076 [JNK], 124039986 [JNK], 124041473 [JNK], 124048207 [JNK], 124048657 [JNK]) indirectly inhibits 123990690 [LATS1_2] group.
* nf2b/nf2a activates sav1/124046781 [SAV1].
* The complex of yap1/124015724 [YAP1] + 124003335 [TEAD] group (124003335 [TEAD], 124035759 [TEAD], 124037351 [TEAD], 124043992 [TEAD]) induces expression of 123996660 [CCNE] group (123996660 [CCNE], 124005573 [CCNE], 124033162 [CCNE], 124035086 [CCNE]), mycb group (mycb, 123991710 [MYC], 124003998 [MYC], 124008172 [MYC], 124039768 [MYC]) and wnt1/124032275 [WNT1].
* 123997935 [AJUBA] group (123997935 [AJUBA], 124004988 [AJUBA], 124008092 [AJUBA], 124014080 [AJUBA], 124033592 [AJUBA], 124035574 [AJUBA]) inhibits sav1/124046781 [SAV1] and 123990690 [LATS1_2] group.
* llgl2 indirectly inhibits yap1/124015724 [YAP1].
* The complex of 124033874 [TSHZ]/124035839 [TSHZ] + yap1/124015724 [YAP1] induces expression of mycb group.

Genes
* 124032275: protein Wnt-1-like [K03209]
* wnt1 (124045157): protein Wnt-1 [K03209]
* ppp2r1bb (123993117): serine/threonine-protein phosphatase 2A 65 kDa regulatory subunit A beta isoform [K03456]
* 124004833: serine/threonine-protein phosphatase 2A 65 kDa regulatory subunit A beta isoform isoform X1 [K03456]
* 123991147: partitioning defective 3 homolog isoform X1 [K04237]
* 124009995: partitioning defective 3 homolog isoform X1 [K04237]
* 124041922: partitioning defective 3 homolog isoform X1 [K04237]
* 123993279: serine/threonine-protein phosphatase 2A 55 kDa regulatory subunit B beta isoform isoform X1 [K04354]
* 123994175: serine/threonine-protein phosphatase 2A 55 kDa regulatory subunit B beta isoform-like isoform X1 [K04354]
* ppp2r2bb (124000304): protein phosphatase 2, regulatory subunit B, beta b [K04354]
* 124006810: serine/threonine-protein phosphatase 2A 55 kDa regulatory subunit B alpha isoform-like [K04354]
* 124011270: serine/threonine-protein phosphatase 2A 55 kDa regulatory subunit B beta isoform-like isoform X1 [K04354]
* 124011681: serine/threonine-protein phosphatase 2A 55 kDa regulatory subunit B beta isoform-like isoform X1 [K04354]
* 124014264: serine/threonine-protein phosphatase 2A 55 kDa regulatory subunit B beta isoform isoform X1 [K04354]
* 124021197: serine/threonine-protein phosphatase 2A 55 kDa regulatory subunit B gamma isoform-like [K04354]
* 124024498: serine/threonine-protein phosphatase 2A 55 kDa regulatory subunit B gamma isoform-like [K04354]
* 124026266: serine/threonine-protein phosphatase 2A 55 kDa regulatory subunit B gamma isoform-like [K04354]
* 124034351: serine/threonine-protein phosphatase 2A 55 kDa regulatory subunit B alpha isoform [K04354]
* 124036267: serine/threonine-protein phosphatase 2A 55 kDa regulatory subunit B alpha isoform-like [K04354]
* 124038264: serine/threonine-protein phosphatase 2A 55 kDa regulatory subunit B delta isoform [K04354]
* 124041239: serine/threonine-protein phosphatase 2A 55 kDa regulatory subunit B delta isoform-like [K04354]
* 124042217: serine/threonine-protein phosphatase 2A 55 kDa regulatory subunit B delta isoform-like [K04354]
* ppp2r2ab (124048880): serine/threonine-protein phosphatase 2A 55 kDa regulatory subunit B alpha isoform isoform X1 [K04354]
* 123991710: Myc proto-oncogene protein [K04377]
* 124003998: Myc proto-oncogene protein [K04377]
* 124008172: Myc proto-oncogene protein [K04377]
* mycb (124010168): transcriptional regulator Myc-B [K04377]
* 124039768: Myc proto-oncogene protein [K04377]
* ppp2cb (123989480): serine/threonine-protein phosphatase 2A catalytic subunit beta isoform [K04382; EC 3.1.3.16]
* 123993708: serine/threonine-protein phosphatase 2A catalytic subunit alpha isoform-like [K04382; EC 3.1.3.16]
* 123999690: serine/threonine-protein phosphatase 2A catalytic subunit alpha isoform-like [K04382; EC 3.1.3.16]
* 124010911: serine/threonine-protein phosphatase 2A catalytic subunit alpha isoform-like isoform X1 [K04382; EC 3.1.3.16]
* 124013707: serine/threonine-protein phosphatase 2A catalytic subunit alpha isoform-like isoform X1 [K04382; EC 3.1.3.16]
* 124016626: serine/threonine-protein phosphatase 2A catalytic subunit beta isoform [K04382; EC 3.1.3.16]
* 124033974: serine/threonine-protein phosphatase 2A catalytic subunit beta isoform-like [K04382; EC 3.1.3.16]
* 124013090: serine/threonine-protein kinase 3-like isoform X1 [K04412]
* 124030302: LOW QUALITY PROTEIN: serine/threonine-protein kinase 3-like [K04412]
* stk3 (124043109): serine/threonine-protein kinase 3 isoform X1 [K04412]
* 123993247: mitogen-activated protein kinase 9-like isoform X1 [K04440; EC 2.7.11.24]
* mapk10 (123999662): mitogen-activated protein kinase 10 isoform X1 [K04440; EC 2.7.11.24]
* 124006790: mitogen-activated protein kinase 9-like [K04440; EC 2.7.11.24]
* 124038076: mitogen-activated protein kinase 8-like isoform X1 [K04440; EC 2.7.11.24]
* 124039986: mitogen-activated protein kinase 8-like isoform X1 [K04440; EC 2.7.11.24]
* 124041473: mitogen-activated protein kinase 8-like isoform X1 [K04440; EC 2.7.11.24]
* 124048207: mitogen-activated protein kinase 8 isoform X1 [K04440; EC 2.7.11.24]
* 124048657: mitogen-activated protein kinase 10 isoform X1 [K04440; EC 2.7.11.24]
* 124002033: LOW QUALITY PROTEIN: mothers against decapentaplegic homolog 1-like [K04676]
* 124012883: mothers against decapentaplegic homolog 1-like isoform X1 [K04676]
* 124018122: actin, cytoplasmic 1 [K05692]
* 124018126: actin, cytoplasmic 1 [K05692]
* 124020513: actin, non-muscle 6.2-like [K05692]
* 124020515: actin, non-muscle 6.2-like [K05692]
* 124020522: actin, non-muscle 6.2 [K05692]
* 124020523: actin, non-muscle 6.2 [K05692]
* 124020524: actin, non-muscle 6.2 [K05692]
* 124020527: actin, non-muscle 6.2 [K05692]
* 124020528: actin, non-muscle 6.2-like [K05692]
* 124020529: actin, non-muscle 6.2-like [K05692]
* 124020530: actin, non-muscle 6.2 [K05692]
* 124020570: actin, cytoplasmic 1-like [K05692]
* 124023636: actin, cytoplasmic 1-like [K05692]
* 124024168: actin, cytoplasmic 1-like [K05692]
* 124030037: actin, cytoplasmic 1-like [K05692]
* 124009448: protein kinase C iota type-like [K06069; EC 2.7.11.13]
* prkci (124041615): protein kinase C iota type [K06069; EC 2.7.11.13]
* 123990898: protein PALS1-like [K06091]
* 123995381: protein PALS1-like [K06091]
* 124001549: protein PALS1-like [K06091]
* pals1a (124046966): protein PALS1 [K06091]
* 124000596: partitioning defective 6 homolog alpha-like [K06093]
* 124013017: partitioning defective 6 homolog gamma-like [K06093]
* 124027270: partitioning defective 6 homolog gamma-like [K06093]
* pard6b (124031927): partitioning defective 6 homolog beta [K06093]
* 124037105: partitioning defective 6 homolog alpha-like [K06093]
* 124043410: partitioning defective 6 homolog gamma-like [K06093]
* 124045524: partitioning defective 6 homolog beta-like [K06093]
* llgl2 (124048110): LLGL scribble cell polarity complex component 2 isoform X1 [K06094]
* 124013674: multiple PDZ domain protein-like isoform X1 [K06095]
* 123996660: G1/S-specific cyclin-E2-like isoform X1 [K06626]
* 124005573: G1/S-specific cyclin-E2-like [K06626]
* 124033162: G1/S-specific cyclin-E1-like [K06626]
* 124035086: G1/S-specific cyclin-E1-like [K06626]
* 123992982: 14-3-3 protein epsilon-like isoform X1 [K06630]
* 123998749: 14-3-3 protein epsilon isoform X1 [K06630]
* 124005576: 14-3-3 protein epsilon-like isoform X1 [K06630]
* 124012747: 14-3-3 protein epsilon-like [K06630]
* 124034290: MOB kinase activator 1A [K06685]
* mob1a (124036344): MOB kinase activator 1A [K06685]
* 123990690: serine/threonine-protein kinase LATS1-like isoform X1 [K08791; EC 2.7.11.1]
* 123995024: serine/threonine-protein kinase LATS1-like isoform X1 [K08791; EC 2.7.11.1]
* 124044097: serine/threonine-protein kinase LATS2-like isoform X1 [K08791; EC 2.7.11.1]
* 124046167: serine/threonine-protein kinase LATS2-like [K08791; EC 2.7.11.1]
* 123999165: casein kinase I-like [K08960; EC 2.7.11.1]
* 124015598: casein kinase I [K08960; EC 2.7.11.1]
* 124038533: casein kinase I-like [K08960; EC 2.7.11.1]
* 124040158: casein kinase I-like [K08960; EC 2.7.11.1]
* 124033874: LOW QUALITY PROTEIN: teashirt homolog 3-like [K09236]
* 124035839: teashirt homolog 3-like [K09236]
* 124003335: transcriptional enhancer factor TEF-1-like isoform X1 [K09448]
* 124035759: transcriptional enhancer factor TEF-1 isoform X1 [K09448]
* 124037351: transcriptional enhancer factor TEF-3-like [K09448]
* 124043992: transcriptional enhancer factor TEF-3-like [K09448]
* tp63 (123996225): tumor protein p63 [K10149]
* 123996626: tumor protein p63 [K10149]
* 123996580: discs large homolog 1-like protein isoform X1 [K12076]
* dlg1b (124009355): discs large homolog 1-like protein isoform X1 [K12076]
* 124037986: discs large homolog 1-like protein isoform X1 [K12076]
* 123991056: protein scribble [K16175]
* scrib (124039750): protein scribble [K16175]
* 123990608: 14-3-3 protein zeta-like [K16197]
* 123994871: 14-3-3 protein zeta-like [K16197]
* 124001369: 14-3-3 protein beta/alpha-1-like [K16197]
* 124003263: 14-3-3 protein beta/alpha-1-like [K16197]
* 124008166: 14-3-3 protein beta/alpha-1 [K16197]
* 124022322: 14-3-3 protein beta/alpha-A-like [K16197]
* 124026228: 14-3-3 protein beta/alpha-A-like [K16197]
* 124031666: 14-3-3 protein beta/alpha-2-like [K16197]
* 124045643: 14-3-3 protein beta/alpha-2 [K16197]
* 124046306: 14-3-3 protein beta/alpha-1-like [K16197]
* 124001792: palmitoyltransferase ZDHHC14-like isoform X1 [K16675; EC 2.3.1.225]
* 124046348: palmitoyltransferase ZDHHC14-like isoform X1 [K16675; EC 2.3.1.225]
* 123996316: lipoma-prefererred partner [K16676]
* 123997935: Wilms tumor protein 1-interacting protein-like [K16682]
* 124004988: Wilms tumor protein 1-interacting protein-like isoform X1 [K16682]
* 124008092: LIM domain-containing protein ajuba-like isoform X1 [K16682]
* 124014080: LIM domain-containing protein ajuba-like isoform X1 [K16682]
* 124033592: Wilms tumor protein 1-interacting protein homolog [K16682]
* 124035574: Wilms tumor protein 1-interacting protein homolog isoform X1 [K16682]
* nf2b (124006713): NF2, moesin-ezrin-radixin like (MERLIN) tumor suppressor b isoform X1 [K16684]
* nf2a (124034052): NF2, moesin-ezrin-radixin like (MERLIN) tumor suppressor a [K16684]
* sav1 (124001328): scaffold protein salvador [K16686]
* 124046781: scaffold protein salvador [K16686]
* yap1 (123992449): transcriptional coactivator YAP1 [K16687]
* 124015724: transcriptional coactivator YAP1 [K16687]

Name of this pathway: Hippo signaling pathway - fly - Oncorhynchus gorbuscha (pink salmon)
KEGG pathway ogo04391
Class: Environmental Information Processing > Signal transduction
